Cyanoamino acid metabolism - Staphylococcus hominis
KEGG pathway shom00460
Organism: Staphylococcus hominis (Prokaryotes > Bacteria > Bacilli > Staphylococcus)
Derived from the reference map by orthology, which does not show that the pathway is active here.
Class: Metabolism > Metabolism of other amino acids

[Reactions]
- L-Asparagine => L-Aspartate. L-Asparagine + H2O <=> L-Aspartate + Ammonia (R00485, EC 3.5.1.1). Catalysed by L-asparaginase: EGX58_10555.
- 3-Cyano-L-alanine => gamma-Glutamyl-beta-cyanoalanine. 3-Cyano-L-alanine + L-Glutamate <=> gamma-Glutamyl-beta-cyanoalanine + H2O (R03970, EC 2.3.2.2). Catalysed by gamma-glutamyltranspeptidase / glutathione hydrolase: EGX58_06240.
- 3-Aminopropiononitrile => gamma-Glutamyl-beta-aminopropiononitrile. 3-Aminopropiononitrile + L-Glutamate <=> gamma-Glutamyl-beta-aminopropiononitrile + H2O (R03971, EC 2.3.2.2). Catalysed by gamma-glutamyltranspeptidase / glutathione hydrolase: EGX58_06240.
- Glycine <=> L-Serine. 5,10-Methylenetetrahydrofolate + Glycine + H2O <=> Tetrahydrofolate + L-Serine (R00945, EC 2.1.2.1). Catalysed by glycine hydroxymethyltransferase: EGX58_08060.
